Organism: Erigeron canadensis
Source: MapMan bin assignment (PLAZA 5.0)

Genes assigned to this bin (1):
- ECA240G1377

MapMan bin: Phytohormone action > abscisic acid > perception and signalling > signal transducer (AIP2)
Identifier: 11.1.2.2
Parent bin: Phytohormone action > abscisic acid > perception and signalling
